Gemmobacter-aquarius (paromita98/RECONSTRUCTION-OF-GENOME-SCALE-METABOLIC-MODEL): TCA cycle VI (Helicobacter)
Organism: Paragemmobacter aquarius
27 reactions and 4 genes.

reaction | equation | compartment | EC | gene rule | PMID
(S)-Malate:oxygen oxidoreductase | O2 + L-Malate → H2O2 + Oxaloacetate | cytosol | 1.1.5.4, 1.1.3.3 | - | -
acetyl-CoA:oxaloacetate C-acetyltransferase (thioester-hydrolysing) | H2O + Acetyl-CoA + Oxaloacetate → H+ + CoA + Citrate | cytosol | 2.3.3.3, 2.3.3.16, 2.3.3.1, 4.1.3.7 | - | -
citrate hydroxymutase | Citrate ⇌ Isocitrate | cytosol | 4.2.1.3, 4.2.1.4 | - | -
Isocitrate:NADP+ oxidoreductase (decarboxylating) | NADP + Isocitrate → CO2 + 2-Oxoglutarate + NADPH | cytosol | 1.1.1.42 | NZ_CP028918_1_2749880_2747688 | -
2-oxoglutarate synthase | H+ + CO2 + Succinyl-CoA + 2 Reducedferredoxin ⇌ 2-Oxoglutarate + CoA + 2 Oxidizedferredoxin | cytosol | 1.2.7.3, 1.2.7.9 | - | -
Isocitrate:NADP+ oxidoreductase (decarboxylating) | NADP + Isocitrate ⇌ H+ + NADPH + Oxalosuccinate | cytosol | 1.1.1.42 | NZ_CP028918_1_2749880_2747688 | -
oxalosuccinate carboxy-lyase (2-oxoglutarate-forming) | H+ + Oxalosuccinate → CO2 + 2-Oxoglutarate | cytosol | 1.1.1.42 | NZ_CP028918_1_2749880_2747688 | -
Isocitrate:NADP+ oxidoreductase | NADP + D-threo-Isocitric acid ⇌ H+ + NADPH + Oxalosuccinate | cytosol | 1.1.1.42 | NZ_CP028918_1_2749880_2747688 | -
Isocitrate:NADP+ oxidoreductase | NADP + D-erythro-Isocitric acid ⇌ H+ + NADPH + Oxalosuccinate | cytosol | 1.1.1.42 | NZ_CP028918_1_2749880_2747688 | -
isocitrate hydro-lyase (cis-aconitate-forming) | Isocitrate ⇌ H2O + cis-Aconitate | cytosol | 4.2.1.3, 4.2.1.4 | - | -
citrate hydro-lyase (cis-aconitate-forming) | Citrate ⇌ H2O + cis-Aconitate | cytosol | 4.2.1.3, 4.2.1.4 | - | -
isocitrate hydro-lyase (cis-aconitate-forming) | D-threo-Isocitric acid ⇌ H2O + cis-Aconitate | cytosol | 4.2.1.3, 4.2.1.4 | - | -
isocitrate hydro-lyase (cis-aconitate-forming) | D-erythro-Isocitric acid ⇌ H2O + cis-Aconitate | cytosol | 4.2.1.3, 4.2.1.4 | - | -
citrate hydroxymutase | Citrate ⇌ D-threo-Isocitric acid | cytosol | 4.2.1.3, 4.2.1.4 | - | -
Isocitrate:NADP+ oxidoreductase (decarboxylating) | NADP + D-threo-Isocitric acid → CO2 + 2-Oxoglutarate + NADPH | cytosol | 1.1.1.42 | NZ_CP028918_1_2749880_2747688 | -
citrate hydroxymutase | Citrate ⇌ D-erythro-Isocitric acid | cytosol | 4.2.1.3, 4.2.1.4 | - | -
Isocitrate:NADP+ oxidoreductase (decarboxylating) | NADP + D-erythro-Isocitric acid → CO2 + 2-Oxoglutarate + NADPH | cytosol | 1.1.1.42 | NZ_CP028918_1_2749880_2747688 | -
(S)-malate hydro-lyase (fumarate-forming) | L-Malate ⇌ H2O + Fumarate | cytosol | 4.2.1.2 | NZ_CP028918_1_2397657_2399033 | -
fumarate reductase | Fumarate + Menaquinol 8 → Succinate + Menaquinone 8 | cytosol | 1.3.5.1 | NZ_CP028918_1_2706923_2706237 | -
fumarate reductase complex (i.e. FRD, involved in anaerobic respiration, repressed in aerobic respiration) | Succinate + Ubiquinone-8 → Fumarate + Ubiquinol-8 | cytosol | 1.3.5.1 | NZ_CP028918_1_2706923_2706237 or NZ_CP028918_1_2709538_2707760 | -
fumarate reductase | Fumarate + 2-Demethylmenaquinol 8 → Succinate + 2-Demethylmenaquinone 8 | cytosol | 1.3.5.1 | NZ_CP028918_1_2706923_2706237 | -
Succinic dehydrogenase | Succinate + Ubiquinone-6 → Fumarate + Ubiquinol-6 | cytosol | 1.3.5.1 | NZ_CP028918_1_2706923_2706237 or NZ_CP028918_1_2709538_2707760 | -
succinate dehydrogenase (menaquinol 7:0 proton) | Fumarate [cytosol] + mql7 [extracellular space] ⇌ Succinate [cytosol] + Menaquinone 7 [extracellular space] | several | 1.3.5.1 | NZ_CP028918_1_2706923_2706237 | -
succinate dehydrogenase (methylmenaquinol 7: 0proton) | Fumarate [cytosol] + methymenaquinol 7 [extracellular space] → Succinate [cytosol] + methylmenaquinone 7 [extracellular space] | several | 1.3.5.1 | NZ_CP028918_1_2706923_2706237 | -
Malate dehydrogenase (menaquinone 8 as acceptor) | L-Malate + Menaquinone 8 → Oxaloacetate + Menaquinol 8 | cytosol | 1.1.5.4, 1.1.3.3 | - | -
FAD-dependent malate dehydrogenase | L-Malate + Ubiquinone-8 → Oxaloacetate + Ubiquinol-8 | cytosol | 1.1.5.4, 1.1.3.3 | - | -
MDH4 | L-Malate + Menaquinone6 → Oxaloacetate + Menaquinol6 | cytosol | 1.1.5.4, 1.1.3.3 | - | -

Genes: NZ_CP028918_1_2749880_2747688, NZ_CP028918_1_2397657_2399033, NZ_CP028918_1_2706923_2706237, NZ_CP028918_1_2709538_2707760